Coenzyme A biosynthesis in Stutzerimonas stutzeri A1501

Class: Cofactor biosynthesis. Proteins placed by automatic annotation (unreviewed entries).

Sub-pathway: CoA from (R)-pantothenate
Step 1 of 5: pantothenate kinase (EC 2.7.1.33). Genes: coaX (PST_0764, A4VHL4)
  (R)-pantothenate + ATP = (R)-4'-phosphopantothenate + ADP + H(+) [RHEA:16373]
Step 3 of 5: phosphopantothenoylcysteine decarboxylase (EC 4.1.1.36); phosphopantothenate--cysteine ligase (CTP) (EC 6.3.2.5). Genes: coaBC (PST_0472, A4VGS7)
  N-[(R)-4-phosphopantothenoyl]-L-cysteine + H(+) = (R)-4'-phosphopantetheine + CO2 [RHEA:16793]
  (R)-4'-phosphopantothenate + L-cysteine + CTP = N-[(R)-4-phosphopantothenoyl]-L-cysteine + CMP + diphosphate + H(+) [RHEA:19397]
Step 4 of 5: pantetheine-phosphate adenylyltransferase (EC 2.7.7.3). Genes: coaD (PST_4002, A4VRM4)
  (R)-4'-phosphopantetheine + ATP + H(+) = 3'-dephospho-CoA + diphosphate [RHEA:19801]
Step 5 of 5: dephospho-CoA kinase (EC 2.7.1.24). Genes: coaE (PST_1058, A4VIF4)
  3'-dephospho-CoA + ATP = ADP + CoA + H(+) [RHEA:18245]
